Chloroalkane and chloroalkene degradation - Agrobacterium radiobacter
KEGG pathway arai00625
Organism: Agrobacterium radiobacter (Prokaryotes > Bacteria > Alphaproteobacteria > Agrobacterium)
Projected from a reference pathway through KEGG orthologs, so not all of it need apply to this organism.
Only part of this genome's gene assignments is listed here.
Class: Metabolism > Xenobiotics biodegradation and metabolism

Reactions:
- Formaldehyde => Formate. Formaldehyde + NAD+ + H2O <=> Formate + NADH + H+ (R00604, EC 1.2.1.46). Catalysed by glutathione-independent formaldehyde dehydrogenase: fdhA (ACN9MK_06240).
